Lysine biosynthesis in Pikeienuella piscinae RR4-56

Genome GCF_011044155.1 (Alphaproteobacteria); 10 of 12 orthologous groups present.

- MetL1, Aspartate kinase (COG0527; EC 2.7.2.4): G5B40_RS00025 (WP_165093532.1, 427 aa), G5B40_RS18720 (WP_165101937.1, 485 aa)
  L-aspartate + ATP = 4-phospho-L-aspartate + ADP
- Asd, Aspartate-semialdehyde dehydrogenase (COG0136; EC 1.2.1.11): G5B40_RS17685 (WP_165103818.1, 340 aa)
  L-aspartate 4-semialdehyde + phosphate + NADP(+) = 4-phospho-L-aspartate + NADPH + H(+)
- DapA, 4-hydroxy-tetrahydrodipicolinate synthase (COG0329; EC 4.3.3.7): G5B40_RS05780 (WP_211907419.1, 352 aa), G5B40_RS09950 (WP_165098072.1, 297 aa), G5B40_RS15810 (WP_165100493.1, 305 aa), G5B40_RS17920 (WP_165101550.1, 292 aa)
  L-aspartate 4-semialdehyde + pyruvate = (2S,4S)-4-hydroxy-2,3,4,5-tetrahydrodipicolinate + H2O + H(+)
- DapB, 4-hydroxy-tetrahydrodipicolinate reductase (COG0289; EC 1.17.1.8): G5B40_RS11935 (WP_165098891.1, 270 aa)
  (1) (S)-2,3,4,5-tetrahydrodipicolinate + NAD(+) + H2O = (2S,4S)-4-hydroxy-2,3,4,5-tetrahydrodipicolinate + NADH + H(+). (2) (S)-2,3,4,5-tetrahydrodipicolinate + NADP(+) + H2O = (2S,4S)-4-hydroxy-2,3,4,5-tetrahydrodipicolinate + NADPH + H(+)
- DapD, Tetrahydrodipicolinate N-succinyltransferase (COG2171; EC 2.3.1.117): G5B40_RS01075 (WP_165093963.1, 275 aa)
  (S)-2,3,4,5-tetrahydrodipicolinate + succinyl-CoA + H2O = (S)-2-succinylamino-6-oxoheptanedioate + CoA
- AbgB, N-acetyldiaminopimelate deacetylase (COG1473; EC 3.5.1.47): G5B40_RS05110 (WP_165095881.1, 385 aa), G5B40_RS09955 (WP_165098075.1, 389 aa), G5B40_RS09960 (WP_165098077.1, 387 aa), G5B40_RS12310 (WP_165099058.1, 390 aa), G5B40_RS18635 (WP_165101890.1, 395 aa)
  N-acetyl-(2S,6S)-2,6-diaminopimelate + H2O = (2S,6S)-2,6-diaminopimelate + acetate
- DapF, Diaminopimelate epimerase (COG0253; EC 5.1.1.7): G5B40_RS02280 (WP_165094495.1, 280 aa)
  (2S,6S)-2,6-diaminopimelate = meso-2,6-diaminopimelate
- LysA, Diaminopimelate decarboxylase (COG0019; EC 4.1.1.20): G5B40_RS09375 (WP_165097837.1, 422 aa), G5B40_RS20560 (WP_165102904.1, 391 aa)
  meso-2,6-diaminopimelate + H(+) = L-lysine + CO2
- ARO8, 2-aminoadipate aminotransferase (COG1167; EC 2.6.1.39): G5B40_RS00995 (WP_165093922.1, 408 aa), G5B40_RS02045 (WP_165094407.1, 495 aa), G5B40_RS08355 (WP_165097410.1, 462 aa)
  L-2-aminoadipate + 2-oxoglutarate = 2-oxoadipate + L-glutamate
- LysX, LysW-2-aminoadipate ligase (COG0189; EC 6.3.2.43): G5B40_RS07365 (WP_165096969.1, 319 aa)
  [amino-group carrier protein]-C-terminal-L-glutamate + L-2-aminoadipate + ATP = [amino-group carrier protein]-C-terminal-N-(1,4-dicarboxybutan-1-yl)-L-glutamine + ADP + phosphate + H(+)
Not found in this genome: Lys2b (COG3320), Saccharopine reductase (COG1748)
